# Alanine, aspartate and glutamate metabolism - Methylomonas methanica
KEGG pathway mmt00250
Organism: Methylomonas methanica (Prokaryotes > Bacteria > other Gammaproteobacteria > Methylomonas)
Genes are placed on KEGG's reference pathway by orthology. The organism may not use every step.
Class: Metabolism > Amino acid metabolism

Reactions:
- Succinate semialdehyde => Succinate. Succinate semialdehyde + NAD+ + H2O <=> Succinate + NADH + H+ (R00713, EC 1.2.1.16). Catalysed by succinate-semialdehyde dehydrogenase / glutarate-semialdehyde dehydrogenase: Metme_3693.
- Succinate semialdehyde => Succinate. Succinate semialdehyde + NADP+ + H2O <=> Succinate + NADPH + H+ (R00714, EC 1.2.1.16, 1.2.1.79). Catalysed by succinate-semialdehyde dehydrogenase / glutarate-semialdehyde dehydrogenase: Metme_3693.
- L-Glutamate <=> Ammonia + 2-Oxoglutarate. L-Glutamate + NAD+ + H2O <=> 2-Oxoglutarate + Ammonia + NADH + H+ (R00243, EC 1.4.1.2). Catalysed by glutamate dehydrogenase: Metme_3745.
- L-Glutamate <=> Ammonia + 2-Oxoglutarate. L-Glutamate + NADP+ + H2O <=> 2-Oxoglutarate + Ammonia + NADPH + H+ (R00248, EC 1.4.1.13). Catalysed by glutamate synthase (NADPH) large chain: Metme_1630.
- L-Glutamine + 2-Oxoglutarate => L-Glutamate. 2 L-Glutamate + NADP+ <=> L-Glutamine + 2-Oxoglutarate + NADPH + H+ (R00114, EC 1.4.1.13). Catalysed by glutamate synthase (NADPH) large chain: Metme_1630.
- L-Glutamate => L-Glutamine. ATP + L-Glutamate + Ammonia <=> ADP + Orthophosphate + L-Glutamine (R00253, EC 6.3.1.2). Catalysed by glutamine synthetase: Metme_1476, Metme_2934.
- L-Glutamine => Ammonia + L-Glutamate. L-Glutamine + H2O <=> L-Glutamate + Ammonia (R00256, EC 6.3.5.5). Catalysed by carbamoyl-phosphate synthase large subunit: Metme_3296; carbamoyl-phosphate synthase small subunit: Metme_3297.
- L-Glutamine => Carbamoyl phosphate. 2 ATP + L-Glutamine + HCO3- + H2O <=> 2 ADP + Orthophosphate + L-Glutamate + Carbamoyl phosphate (R00575, EC 6.3.5.5). Catalysed by carbamoyl-phosphate synthase large subunit: Metme_3296; carbamoyl-phosphate synthase small subunit: Metme_3297.
- L-Glutamine => D-Glucosamine 6-phosphate. L-Glutamine + D-Fructose 6-phosphate <=> L-Glutamate + D-Glucosamine 6-phosphate (R00768, EC 2.6.1.16). Catalysed by glutamine---fructose-6-phosphate transaminase (isomerizing): Metme_4502.
- L-Glutamine => 5-Phosphoribosylamine. 5-Phosphoribosylamine + Diphosphate + L-Glutamate <=> L-Glutamine + 5-Phospho-alpha-D-ribose 1-diphosphate + H2O (R01072, EC 2.4.2.14). Catalysed by amidophosphoribosyltransferase: Metme_0611.
- (S)-1-Pyrroline-5-carboxylate <=> L-Glutamate. (S)-1-Pyrroline-5-carboxylate + NAD+ + 2 H2O <=> L-Glutamate + NADH + H+ (R00707, EC 1.2.1.88). Catalysed by RHH-type transcriptional regulator, proline utilization regulon repressor / proline dehydrogenase / delta 1-pyrroline-5-carboxylate dehydrogenase: Metme_4105.
- (S)-1-Pyrroline-5-carboxylate <=> L-Glutamate. (S)-1-Pyrroline-5-carboxylate + NADP+ + 2 H2O <=> L-Glutamate + NADPH + H+ (R00708, EC 1.2.1.88). Catalysed by RHH-type transcriptional regulator, proline utilization regulon repressor / proline dehydrogenase / delta 1-pyrroline-5-carboxylate dehydrogenase: Metme_4105.
- Pyruvate => L-Alanine. L-Alanine + NAD+ + H2O <=> Pyruvate + Ammonia + NADH + H+ (R00396, EC 1.4.1.1). Catalysed by alanine dehydrogenase: Metme_2069.
- L-Alanine => Pyruvate. L-Alanine + Glyoxylate <=> Pyruvate + Glycine (R00369, EC 2.6.1.44). Catalysed by alanine-glyoxylate transaminase / serine-glyoxylate transaminase / serine-pyruvate transaminase: Metme_2697.
- L-Aspartate <=> Oxaloacetate. L-Aspartate + 2-Oxoglutarate <=> Oxaloacetate + L-Glutamate (R00355, EC 2.6.1.1). Catalysed by aspartate aminotransferase: Metme_2593.
- L-Aspartate => Oxaloacetate. L-Aspartate + H2O + Oxygen <=> Oxaloacetate + Ammonia + Hydrogen peroxide (R00357, EC 1.4.3.16). Catalysed by L-aspartate oxidase: Metme_2793.
- L-Asparagine => L-Aspartate. L-Asparagine + H2O <=> L-Aspartate + Ammonia (R00485, EC 3.5.1.1). Catalysed by L-asparaginase: Metme_4552.
- L-Aspartate <=> L-Asparagine. ATP + L-Aspartate + L-Glutamine + H2O <=> AMP + Diphosphate + L-Asparagine + L-Glutamate (R00578, EC 6.3.5.4). Catalysed by asparagine synthase (glutamine-hydrolysing): Metme_1166, Metme_1169, Metme_1336, Metme_1344, Metme_3219, Metme_3628, Metme_3652, Metme_3666.
- L-Aspartate => N6-(1,2-Dicarboxyethyl)-AMP. GTP + IMP + L-Aspartate <=> GDP + Orthophosphate + N6-(1,2-Dicarboxyethyl)-AMP (R01135, EC 6.3.4.4). Catalysed by adenylosuccinate synthase: Metme_2840.
- N6-(1,2-Dicarboxyethyl)-AMP => Fumarate. N6-(1,2-Dicarboxyethyl)-AMP <=> Fumarate + AMP (R01083, EC 4.3.2.2). Catalysed by adenylosuccinate lyase: Metme_3053.
- L-Aspartate => N-Carbamoyl-L-aspartate. Carbamoyl phosphate + L-Aspartate <=> Orthophosphate + N-Carbamoyl-L-aspartate (R01397, EC 2.1.3.2). Catalysed by aspartate carbamoyltransferase catalytic subunit: Metme_0117, Metme_3218.
- L-Aspartate => N-(L-Arginino)succinate. ATP + L-Citrulline + L-Aspartate <=> AMP + Diphosphate + N-(L-Arginino)succinate (R01954, EC 6.3.4.5). Catalysed by argininosuccinate synthase: Metme_3720.
- N-(L-Arginino)succinate => Fumarate. N-(L-Arginino)succinate <=> Fumarate + L-Arginine (R01086, EC 4.3.2.1). Catalysed by argininosuccinate lyase: Metme_3711.

Compounds on the reference map, across all species:
Ammonia; Pyruvate; L-Glutamate; 2-Oxoglutarate; Oxaloacetate; L-Alanine; Succinate; L-Aspartate; L-Glutamine; Fumarate; L-Asparagine; Citrate; Carbamoyl phosphate; Succinate semialdehyde; 4-Aminobutanoate; D-Glucosamine 6-phosphate; D-Aspartate; N-Carbamoyl-L-aspartate; 2-Oxoglutaramate; N-Acetyl-L-aspartate; 2-Oxosuccinamate; 5-Phosphoribosylamine; N-(L-Arginino)succinate; N6-(1,2-Dicarboxyethyl)-AMP; (S)-1-Pyrroline-5-carboxylate; N-Acetylaspartylglutamate; beta-Citryl-L-glutamate; N-Acetylaspartylglutamylglutamate

Related pathways:
- Glycolysis / Gluconeogenesis; Citrate cycle (TCA cycle); Arginine biosynthesis; Purine metabolism; Pyrimidine metabolism; Glycine, serine and threonine metabolism; Monobactam biosynthesis; Lysine biosynthesis; Arginine and proline metabolism; Histidine metabolism; beta-Alanine metabolism; Cyanoamino acid metabolism; D-Amino acid metabolism; Glutathione metabolism; Amino sugar and nucleotide sugar metabolism; Pyruvate metabolism; Glyoxylate and dicarboxylate metabolism; Butanoate metabolism; C5-Branched dibasic acid metabolism; Nicotinate and nicotinamide metabolism; Pantothenate and CoA biosynthesis; Porphyrin metabolism; Nitrogen metabolism
